Lysine metabolism in Aneurinibacillus aneurinilyticus ATCC 12856
Subsystem of AGORA2 Aneurinibacillus aneurinilyticus ATCC 12856, a genome-scale metabolic model of Aneurinibacillus aneurinilyticus ATCC 12856, version 2.01. It holds 11 reactions and 16 genes.

- N2-Acetyl-L-aminoadipyl-delta-phosphate + NADPH -> N2-Acetyl-L-aminoadipate semialdehyde + NADP+ + phosphate in the cytosol. Lysine biosynthesis AAA pathway 2/AcetylCoA to Lysine, encoded by g.216026.CDS.2389.
- 2-Oxoglutarate + N6-Acetyl-LL-2,6-diaminoheptanedioate <-> N Acetyl L 2 amino 6 oxopimelate + L-glutamate in the cytosol. Acetyl-L,L-diaminopimelate aminotransferase (EC 2.6.1.-), encoded by g.216026.CDS.3620.
- 5-Aminopentanamide + H2O -> 5-Aminopentanoate + Ammonium in the cytosol. 5-Aminopentanamide amidohydrolase (EC 3.5.1.30), encoded by (g.216026.CDS.59 or g.216026.CDS.4530 or g.216026.CDS.5099) or (g.216026.CDS.59 or g.216026.CDS.4530 or g.216026.CDS.5099).
- H2O + N6-Acetyl-LL-2,6-diaminoheptanedioate -> LL-2,6-Diaminoheptanedioate + Acetate in the cytosol. N-acetyl-L,L-diaminopimelate deacetylase irreversible, encoded by g.216026.CDS.1883 or g.216026.CDS.3020.
- LL-2,6-Diaminoheptanedioate <-> meso-2,6-Diaminoheptanedioate in the cytosol. diaminopimelate epimerase (EC 5.1.1.7), encoded by g.216026.CDS.4081.
- meso-2,6-Diaminoheptanedioate + H+ -> CO2 + L-lysine in the cytosol. diaminopimelate decarboxylase (EC 4.1.1.20), encoded by g.216026.CDS.4367.
- L-lysine <-> (3S)-3,6-Diaminohexanoate in the cytosol. Lysine 2,3-aminomutase (EC 5.4.3.2), encoded by g.216026.CDS.2592.
- H+ + L-lysine -> 1,5-Diaminopentane + CO2 in the cytosol. lysine decarboxylase (EC 4.1.1.18), encoded by g.216026.CDS.2320 or g.216026.CDS.1459.
- L-Aspartate 4-semialdehyde + Pyruvate -> 2,3-Dihydrodipicolinate + 2 H2O + H+ in the cytosol. dihydrodipicolinate synthase (EC 4.3.3.7), encoded by g.216026.CDS.2614 or g.216026.CDS.1957 or g.216026.CDS.4071.
- 2,3-Dihydrodipicolinate + H+ + NADPH -> NADP+ + 2,3,4,5-Tetrahydrodipicolinate in the cytosol. dihydrodipicolinate reductase (NADPH) (EC 1.3.1.26), encoded by g.216026.CDS.3795.
- L-2-Amino-6-oxopimelate -> H2O + H+ + 2,3,4,5-Tetrahydrodipicolinate in the cytosol. L-2-Amino-6-oxopimelate conversion to 2,3,4,5-Tetrahydrodipicolinate (spontaneous), no gene assigned.

Genes: g.216026.CDS.2389, g.216026.CDS.3620, g.216026.CDS.59, g.216026.CDS.4530, g.216026.CDS.5099, g.216026.CDS.1883, g.216026.CDS.3020, g.216026.CDS.4367, g.216026.CDS.4081, g.216026.CDS.3795, g.216026.CDS.2614, g.216026.CDS.1957, g.216026.CDS.4071, g.216026.CDS.2592, g.216026.CDS.2320, g.216026.CDS.1459